# Cytoskeleton organisation > microtubular network

Organism: Beta vulgaris
Source: MapMan bin assignment (PLAZA 5.0)

Cytoskeleton organisation > microtubular network > alpha-beta-Tubulin heterodimer (8):
EL10Ac1g02189, EL10Ac3g06837, EL10Ac3g07267, EL10Ac4g10383, EL10Ac5g10969, EL10Ac5g12782, EL10Ac5g13058, EL10Ac6g14953

Cytoskeleton organisation > microtubular network > microtubule Tubulin heterodimer formation (19):
EL10Ac3g06309, EL10Ac5g10627, EL10Ac2g03413, EL10Ac4g10018, EL10Ac7g16248, EL10Ac8g18925, EL10Ac1g00313, EL10Ac3g05668, EL10Ac4g09698, EL10Ac7g17335, EL10Ac4g09929, EL10Ac4g08610, EL10Ac1g00530, EL10Ac2g03990, EL10Ac2g04440, EL10Ac6g14020, EL10Ac7g17514, EL10Ac2g03146, EL10Ac3g07207

Cytoskeleton organisation > microtubular network > Kinesin microtubule-based motor protein activities (41):
EL10Ac3g06877, EL10Ac7g16897, EL10Ac3g04983, EL10Ac9g21810, EL10As8g23844, EL10Ac7g17305, EL10Ac3g05603, EL10Ac8g19916, EL10Ac1g00999, EL10As7g23764, EL10Ac6g14077, EL10Ac5g13063, EL10Ac9g21667, EL10Ac7g15934, EL10Ac1g01039, EL10Ac7g18200, EL10Ac1g00910, EL10Ac3g06875, EL10Ac6g14723, EL10Ac7g16261, EL10Ac5g11437, EL10Ac4g07989, EL10Ac6g15211, EL10Ac4g09349, EL10Ac1g02353,
EL10Ac5g12646, EL10Ac3g06608, EL10Ac8g18500, EL10Ac3g07421, EL10Ac1g02169, EL10Ac4g08530, EL10Ac9g21637, EL10Ac8g18967, EL10Ac4g07626, EL10Ac3g07197, EL10Ac4g09307, EL10Ac7g17585, EL10Ac9g22015, EL10Ac4g07516, EL10Ac1g00551, EL10Ac4g09864

Cytoskeleton organisation > microtubular network > microtubule dynamics (18):
EL10Ac1g01014, EL10Ac2g04228, EL10Ac3g05887, EL10Ac3g06015, EL10Ac4g07897, EL10Ac4g09080, EL10Ac4g09664, EL10Ac5g10979, EL10Ac5g11820, EL10Ac5g12822, EL10Ac6g13672, EL10Ac6g15012, EL10Ac6g15692, EL10Ac7g16451, EL10Ac7g17351, EL10Ac8g18547, EL10Ac8g20506, EL10As7g23790

Identifier: 20.1
Parent bin: Cytoskeleton organisation
Child terms with annotated genes: Cytoskeleton organisation > microtubular network > alpha-beta-Tubulin heterodimer (8); Cytoskeleton organisation > microtubular network > microtubule Tubulin heterodimer formation (19); Cytoskeleton organisation > microtubular network > Kinesin microtubule-based motor protein activities (41); Cytoskeleton organisation > microtubular network > microtubule dynamics (18)
